Aminosugar metabolism in Corynebacterium phoceense DSM 100570
Subsystem of AGORA2 Corynebacterium phoceense DSM 100570, a genome-scale metabolic model of Corynebacterium phoceense DSM 100570, version 2.01. It holds 7 reactions and 4 genes.

1. Glutamine-Fructose-6-Phosphate Transaminase, EC 2.6.1.16
   D-Fructose 6-phosphate + L-glutamine -> D-Glucosamine 6-phosphate + L-glutamate  (cytosol)
   Genes: glmS [BN9444_RS00150]
   MetaNetX MNXR100107

2. UDP-N-Acetylglucosamine Diphosphorylase, EC 2.7.7.23
   N-Acetyl-D-glucosamine 1-phosphate + H+ + UTP -> Diphosphate + UDP-N-acetyl-alpha-D-glucosamine(2-)  (cytosol)
   Genes: BN9444_RS05715 and BN9444_RS05715
   MetaNetX MNXR105033

3. UDP-N-acetylglucosamine 2-epimerase, EC 5.1.3.14
   UDP-N-acetyl-alpha-D-glucosamine(2-) <-> UDP-N-acetyl-D-mannosamine  (cytosol)
   MetaNetX MNXR55976

4. beta-1,4-N-acetylmannosaminyltransferase, EC 2.4.1.187
   UDP-N-acetyl-D-mannosamine + Undecaprenyl diphospho N-acetyl-glucosamine <-> N-Acetyl-beta-D-mannosaminyl-1,4-N-acetyl-D- glucosaminyldiphosphoundecaprenol + H+ + UDP  (cytosol)
   MetaNetX MNXR71097

5. UDP-N-Acetylglucosamine 4-Epimerase, EC 5.1.3.7
   UDP-N-acetyl-alpha-D-glucosamine(2-) <-> UDP-N-acetyl-D-galactosamine(2-)  (cytosol)
   MetaNetX MNXR55978

6. UDP-N-acetylglucosamine 1-carboxyvinyltransferase (EC 2.5.1.7)
   Phosphoenolpyruvate + UDP-N-acetyl-alpha-D-glucosamine(2-) <-> phosphate + UDP-N-acetyl-3-O-(1-carboxyvinyl)-D-glucosamine  (cytosol)
   Genes: murA [BN9444_RS01530]
   MetaNetX MNXR55980

7. UDPgalactopyranose mutase, EC 5.4.99.9
   UDP-D-galactose(2-) -> UDP-D-galacto-1,4-furanose  (cytosol)
   Genes: glf [BN9444_RS01350]
   MetaNetX MNXR55999